Organism: Roseobacter litoralis Och 149. Proteins placed by automatic annotation (unreviewed entries).

Sub-pathway: isocitrate from oxaloacetate
Step 1 of 2: citrate synthase (unknown stereospecificity) (EC 2.3.3.16); citrate (Si)-synthase (EC 2.3.3.1). Genes: gltA (RLO149_c024390, F7ZC21)
  oxaloacetate + acetyl-CoA + H2O = citrate + CoA + H(+) [RHEA:16845]
Step 2 of 2: aconitate hydratase (EC 4.2.1.3); 2-methylisocitrate dehydratase (EC 4.2.1.99). Genes: acnA (RLO149_c020000, F7ZKX3)
  citrate = D-threo-isocitrate [RHEA:10336]
  (2S,3R)-3-hydroxybutane-1,2,3-tricarboxylate = 2-methyl-cis-aconitate + H2O [RHEA:17941]

Sub-pathway: succinate from succinyl-CoA (ligase route)
Step 1 of 1: succinate--CoA ligase (ADP-forming) (EC 6.2.1.5); succinate--CoA ligase (GDP-forming) (EC 6.2.1.4). Genes: mtkB (RLO149_c036810, F7ZBL7), sucD (RLO149_c030970, F7ZIZ3)
  succinate + ATP + CoA = succinyl-CoA + ADP + phosphate [RHEA:17661]
  GTP + succinate + CoA = succinyl-CoA + GDP + phosphate [RHEA:22120]
Step 1 of 1: succinate--CoA ligase (ADP-forming) (EC 6.2.1.5); succinate--CoA ligase (GDP-forming) (EC 6.2.1.4); malate--CoA ligase (EC 6.2.1.9). Genes: mtkA (RLO149_c036820, F7ZBL8), sucC (RLO149_c030930, F7ZIY9)
  succinate + ATP + CoA = succinyl-CoA + ADP + phosphate [RHEA:17661]
  GTP + succinate + CoA = succinyl-CoA + GDP + phosphate [RHEA:22120]
  (S)-malate + ATP + CoA = (S)-malyl-CoA + ADP + phosphate [RHEA:26193]

Sub-pathway: fumarate from succinate (eukaryal route)
Step 1 of 1: succinate dehydrogenase (EC 1.3.5.1). Genes: sdhB (RLO149_c030780, F7ZIX4), sdhA (RLO149_c030800, F7ZIX6)
  a quinone + succinate = fumarate + a quinol [RHEA:40523]

Sub-pathway: (S)-malate from fumarate
Step 1 of 1: fumarate hydratase (EC 4.2.1.2). Genes: fumC (RLO149_c022460, F7ZAM5)
  (S)-malate = fumarate + H2O [RHEA:12460]

Not placed at a step:
Other members. Genes: sdhD (RLO149_c030810, F7ZIX7)

Pathway: tricarboxylic acid cycle (carbohydrate metabolism) in Roseobacter litoralis Och 149.
